Organism: Eucalyptus grandis

Inferred computationally, by protein orthology, from the curated rice pathway; names of forms and residue numbers follow that pathway's proteins.

Steps:

Step 1: chlorophyllide a+phytyl-PP->chlorophyll a+diphosphate
Equation: chlorophyllide a + phytyl-PP => chlorophyll a + PPi
Compartment: plastid stroma
Catalysed by: LOC104422084, chlorophyll synthetase activity (EC 2.5.1.62)
Where:
  phytyl-PP = (E)-3,7,11,15-tetramethylhexadec-2-en-1-yl diphosphate

Genes (1): LOC104422084

Name of the pathway: Chlorophyll a biosynthesis I
Plant Reactome R-EGR-1119412

Parent pathway: Cofactor biosyntheses